Beta-ketoadipate pathway in Phytoactinopolyspora halotolerans

Class: Aromatic compound metabolism. Proteins placed by automatic annotation (unreviewed entries).

Sub-pathway: 5-oxo-4,5-dihydro-2-furylacetate from catechol
Step 3 of 3: muconolactone Delta-isomerase (EC 5.3.3.4). Genes: G1H10_09675 (A0A6L9S7A2)
  (S)-muconolactone = (4,5-dihydro-5-oxofuran-2-yl)-acetate [RHEA:12348]
